# Insulin signaling pathway - Antechinus flavipes (yellow-footed antechinus)
KEGG pathway afz04910
Organism: Antechinus flavipes (yellow-footed antechinus) (Eukaryotes > Animals > Mammals > other Metatheria)
Derived from the reference map by orthology, which does not show that the pathway is active here.
Class: Organismal Systems > Endocrine system

Insulin binding to its receptor results in the tyrosine phosphorylation of insulin receptor substrates (IRS) by the insulin receptor tyrosine kinase (INSR). This allows association of IRSs with the regulatory subunit of phosphoinositide 3-kinase (PI3K). PI3K activates 3-phosphoinositide-dependent protein kinase 1 (PDK1), which activates Akt, a serine kinase. Akt in turn deactivates glycogen synthase kinase 3 (GSK-3), leading to activation of glycogen synthase (GYS) and thus glycogen synthesis. Activation of Akt also results in the translocation of GLUT4 vesicles from their intracellular pool to the plasma membrane, where they allow uptake of glucose into the cell. Akt also leads to mTOR-mediated activation of protein synthesis by eIF4 and p70S6K. The translocation of GLUT4 protein is also elicited through the CAP/Cbl/TC10 pathway, once Cbl is phosphorylated by INSR. Other signal transduction proteins interact with IRS including GRB2. GRB2 is part of the cascade including SOS, RAS, RAF and MEK that leads to activation of mitogen-activated protein kinase (MAPK) and mitogenic responses in the form of gene transcription. SHC is another substrate of INSR. When tyrosine phosphorylated, SHC associates with GRB2 and can thus activate the RAS/MAPK pathway independently of IRS-1.

[Interactions and regulation (reference wiring, genes placed by orthology)]
Key: -> activation, -| inhibition, => induced expression, =| repressed expression, --- binding, -+- dissociation, ..> indirect effect, -/- lost interaction, ... state change.
SORBS1 --- FLOT2/FLOT1
RAPGEF1 --- CBLB
RAPGEF1 -> RHOQ
CRK/CRKL -> RHOQ
EXOC7 --- RHOQ
EXOC7 ..> SLC2A4
SLC2A4 is linked to D-Glucose (relation type not given)
TRIP10 --- RHOQ
TRIP10 ..> SLC2A4
SOCS1 group (SOCS1, SOCS2, SOCS3, SOCS4) -| INSR (dephosphorylation)
INSR -> SH2B2; CBLB; SHC1 group (SHC1, SHC2, SHC3, SHC4); IRS1/IRS4/IRS2 (phosphorylation)
SH2B2 -> CBLB (inhibition)
IRS1/IRS4/IRS2 -> GRB2; PIK3CD group (PIK3CD, PIK3CA, PIK3CB, PIK3R3, PIK3R1, PIK3R2)
PIK3CD group -> PRKCZ/PRKCI; PDPK1/127563028 [PDPK1]; the complex of RPTOR + MTOR via Phosphatidylinositol-3,4,5-trisphosphate
PRKCZ/PRKCI -> SLC2A4 (indirect effect)
PRKCZ/PRKCI ..> SREBF1
SREBF1 -> ACACA/ACACB; FASN; PKLR; HK3 group (HK3, HK1, HKDC1, GCK, 127548201 [HK]) (indirect effect)
PDPK1/127563028 [PDPK1] -> AKT1/AKT2/AKT3; RPS6KB2/RPS6KB1 (phosphorylation)
PDPK1/127563028 [PDPK1] -> PRKCZ/PRKCI (phosphorylation)
AKT1/AKT2/AKT3 -> PDE3B; the complex of RPTOR + MTOR (phosphorylation)
AKT1/AKT2/AKT3 -| FOXO1; GSK3B; BAD; TSC2 (phosphorylation)
AKT1/AKT2/AKT3 ..> PPP1CA group (PPP1CA, PPP1CC, PPP1CB, PPP1R3A, PPP1R3D, PPP1R3E, PPP1R3C, PPP1R3B, PPP1R3F); SLC2A4
GSK3B -| GYS2/GYS1 (phosphorylation)
GYS2/GYS1 -> Starch
FOXO1 -+- PPARGC1A
FOXO1 => G6PC2/G6PC1/G6PC3; FBP2 group (FBP2, FBP1, 127544019 [FBP], 127548047 [FBP]); PCK1/PCK2
PPP1CA group -| PHKG2 group (PHKG2, PHKG1, CALM1, CALML6, CALM3, CALML4, CALM2, PHKA1, PHKB, PHKA2, 127564795 [CALM]) (dephosphorylation)
PPP1CA group -> GYS2/GYS1 (dephosphorylation)
PHKG2 group -> PYGM/PYGB/127549785 [PYG] (phosphorylation)
PYGM/PYGB/127549785 [PYG] -| Starch
PDE3B -| 3',5'-Cyclic AMP
3',5'-Cyclic AMP -> PRKACB group (PRKACB, PRKACA, PRKAR1B, PRKAR2B, PRKAR1A, 127548938 [PKA], 127543087 [PKA])
PRKACB group -> LIPE (phosphorylation)
the complex of RPTOR + MTOR -> RPS6KB2/RPS6KB1 (phosphorylation)
the complex of RPTOR + MTOR -| EIF4EBP1 (phosphorylation)
EIF4EBP1 -| EIF4E2/EIF4E/EIF4E1B
RPS6KB2/RPS6KB1 -> RPS6/127557807 [RP-S6e]
GRB2 -> SOS2/SOS1
SOS2/SOS1 -> HRAS group (HRAS, KRAS, NRAS, 127564364 [KRAS], 127564665 [KRAS], 127564858 [KRAS], 127564890 [KRAS], 127564892 [KRAS], 127541495 [KRAS], 127537819 [KRAS], 127537860 [KRAS], 127538037 [KRAS], 127538119 [KRAS], 127538128 [KRAS], 127538787 [KRAS], 127538953 [KRAS], 127539191 [KRAS], 127539349 [KRAS], 127539435 [KRAS], 127539441 [KRAS], 127541494 [NRAS], 127538788 [NRAS], 127538790 [NRAS], 127538791 [NRAS], 127538792 [NRAS], 127538794 [NRAS])
HRAS group -> BRAF/RAF1/ARAF
BRAF/RAF1/ARAF -> MAP2K1/MAP2K2 (phosphorylation)
MAP2K1/MAP2K2 -> MAPK3/MAPK1 (phosphorylation)
MAPK3/MAPK1 -> MKNK1/MKNK2; ELK1 (phosphorylation)
MKNK1/MKNK2 -> EIF4E2/EIF4E/EIF4E1B (phosphorylation)
SHC1 group -> GRB2
PTPN1 -| INSR; IRS1/IRS4/IRS2 (dephosphorylation)
INPPL1 -| Phosphatidylinositol-3,4,5-trisphosphate
INPP5A -| Phosphatidylinositol-3,4,5-trisphosphate
PRKAA2 group (PRKAA2, PRKAA1, PRKAB1, PRKAB2, PRKAG2, PRKAG1, PRKAG3) -| ACACA/ACACB (phosphorylation)
INS -> INSR
MAPK10/MAPK9/MAPK8 -| IRS1/IRS4/IRS2 (phosphorylation)
IKBKB -| IRS1/IRS4/IRS2 (phosphorylation)
PTPRF -| INSR; IRS1/IRS4/IRS2 (dephosphorylation)
PTPRF ..> SHC1 group
the complex of TSC2 + TSC1 -| RHEB
RHEB -> the complex of RPTOR + MTOR

[Genes]
INS (127540738): insulin [K04526]
INSR (127545340): insulin receptor isoform X1 [K04527; EC 2.7.10.1]
IRS1 (127553038): insulin receptor substrate 1 [K16172]
IRS4 (127542628): insulin receptor substrate 2 [K07187]
IRS2 (127553464): insulin receptor substrate 2 [K07187]
PIK3R3 (127563398): phosphatidylinositol 3-kinase regulatory subunit gamma isoform X1 [K02649]
PIK3R1 (127558297): phosphatidylinositol 3-kinase regulatory subunit alpha isoform X1 [K02649]
PIK3R2 (127545225): phosphatidylinositol 3-kinase regulatory subunit beta [K02649]
PIK3CD (127555896): phosphatidylinositol 4,5-bisphosphate 3-kinase catalytic subunit delta isoform [K00922; EC 2.7.1.153]
PIK3CA (127552891): phosphatidylinositol 4,5-bisphosphate 3-kinase catalytic subunit alpha isoform isoform X1 [K00922; EC 2.7.1.153]
PIK3CB (127554245): phosphatidylinositol 4,5-bisphosphate 3-kinase catalytic subunit beta isoform [K00922; EC 2.7.1.153]
127563028: LOW QUALITY PROTEIN: 3-phosphoinositide-dependent protein kinase 1-like [K06276; EC 2.7.11.1]
PDPK1 (127542756): 3-phosphoinositide-dependent protein kinase 1 isoform X1 [K06276; EC 2.7.11.1]
AKT1 (127549861): RAC-alpha serine/threonine-protein kinase [K04456; EC 2.7.11.1]
AKT2 (127556193): RAC-beta serine/threonine-protein kinase [K04456; EC 2.7.11.1]
AKT3 (127559596): RAC-gamma serine/threonine-protein kinase isoform X1 [K04456; EC 2.7.11.1]
GSK3B (127554112): glycogen synthase kinase-3 beta isoform X1 [K03083; EC 2.7.11.26]
GYS2 (127564537): glycogen [starch] synthase, liver [K00693; EC 2.4.1.11]
GYS1 (127556548): glycogen [starch] synthase, muscle [K00693; EC 2.4.1.11]
PPP1CA (127541293): serine/threonine-protein phosphatase PP1 catalytic subunit [K06269; EC 3.1.3.16]
PPP1CC (127545469): serine/threonine-protein phosphatase PP1 catalytic subunit [K06269; EC 3.1.3.16]
PPP1CB (127548703): serine/threonine-protein phosphatase PP1 catalytic subunit [K06269; EC 3.1.3.16]
PPP1R3A (127564108): protein phosphatase 1 regulatory subunit 3A/B/C/D/E [K07189]
PPP1R3D (127548980): protein phosphatase 1 regulatory subunit 3A/B/C/D/E [K07189]
PPP1R3E (127551054): protein phosphatase 1 regulatory subunit 3A/B/C/D/E [K07189]
PPP1R3C (127551690): protein phosphatase 1 regulatory subunit 3A/B/C/D/E [K07189]
PPP1R3B (127539664): protein phosphatase 1 regulatory subunit 3A/B/C/D/E [K07189]
PPP1R3F (127542447): protein phosphatase 1 regulatory subunit 3F [K17453]
PHKG2 (127562946): phosphorylase b kinase gamma catalytic chain, liver/testis isoform isoform X1 [K00871; EC 2.7.11.19]
PHKG1 (127558725): phosphorylase b kinase gamma catalytic chain, skeletal muscle/heart isoform [K00871; EC 2.7.11.19]
PHKA1 (127542818): phosphorylase b kinase regulatory subunit alpha, skeletal muscle isoform isoform X1 [K07190]
PHKB (127550680): phosphorylase b kinase regulatory subunit beta isoform X1 [K07190]
PHKA2 (127553591): phosphorylase b kinase regulatory subunit alpha, liver isoform isoform X1 [K07190]
127564795: calmodulin-A-like [K02183]
CALM1 (127549410): calmodulin-1 [K02183]
CALML6 (127555994): calmodulin-like protein 6 [K02183]
CALM3 (127556283): calmodulin-3 [K02183]
CALML4 (127551228): calmodulin-like protein 4 isoform X1 [K02183]
CALM2 (127548058): calmodulin-2 [K02183]
127549785: glycogen phosphorylase [K00688; EC 2.4.1.1]
PYGM (127540082): glycogen phosphorylase [K00688; EC 2.4.1.1]
PYGB (127548413): glycogen phosphorylase [K00688; EC 2.4.1.1]
PDE3B (127542140): cGMP-inhibited 3',5'-cyclic phosphodiesterase 3B isoform X1 [K13296; EC 3.1.4.17]
127548938: cAMP-dependent protein kinase catalytic subunit alpha-like [K04345; EC 2.7.11.11]
PRKACB (127563015): cAMP-dependent protein kinase catalytic subunit beta isoform X1 [K04345; EC 2.7.11.11]
127543087: cAMP-dependent protein kinase catalytic subunit alpha [K04345; EC 2.7.11.11]
PRKACA (127544835): cAMP-dependent protein kinase catalytic subunit alpha [K04345; EC 2.7.11.11]
PRKAR1B (127564171): cAMP-dependent protein kinase type I-beta regulatory subunit isoform X1 [K04739]
PRKAR2B (127538853): cAMP-dependent protein kinase type II-beta regulatory subunit [K04739]
PRKAR1A (127560557): cAMP-dependent protein kinase type I-alpha regulatory subunit [K04739]
LIPE (127556374): hormone-sensitive lipase isoform X1 [K07188; EC 3.1.1.79]
PRKCZ (127555989): protein kinase C zeta type isoform X1 [K18952; EC 2.7.11.13]
PRKCI (127552867): protein kinase C iota type [K06069; EC 2.7.11.13]
SLC2A4 (127560904): MFS transporter, SP family, solute carrier family 2 (facilitated glucose transporter), member 4 [K07191]
FLOT2 (127558905): flotillin-2 isoform X1 [K07192]
FLOT1 (127561046): flotillin-1 isoform X1 [K07192]
SH2B2 (127558636): SH2B adapter protein 2 isoform X1 [K07193]
SORBS1 (127551723): sorbin and SH3 domain-containing protein 1 isoform X1 [K06086]
CBLB (127554025): E3 ubiquitin-protein ligase CBL-B isoform X1 [K22517; EC 2.3.2.27]
CRK (127558845): adapter molecule crk isoform X1 [K04438]
CRKL (127545779): crk-like protein [K04438]
RAPGEF1 (127550912): rap guanine nucleotide exchange factor 1 [K06277]
RHOQ (127548050): rho-related GTP-binding protein RhoQ [K07194]
EXOC7 (127560444): exocyst complex component 7 isoform X1 [K07195]
TRIP10 (127544859): cdc42-interacting protein 4 isoform X1 [K07196]
SREBF1 (127562168): sterol regulatory element-binding protein 1 isoform X1 [K07197]
ACACA (127559918): acetyl-CoA carboxylase / biotin carboxylase 1 [K11262; EC 6.4.1.2, 6.3.4.14, 2.1.3.15]
ACACB (127545590): acetyl-CoA carboxylase / biotin carboxylase 2 [K01946; EC 6.4.1.2, 6.3.4.14, 2.1.3.15]
FASN (127560599): fatty acid synthase, animal type [K00665; EC 2.3.1.85]
PKLR (127559819): pyruvate kinase PKLR isoform X1 [K12406; EC 2.7.1.40]
HK3 (127550266): hexokinase-3 [K00844; EC 2.7.1.1]
HK1 (127552092): hexokinase-1 isoform X1 [K00844; EC 2.7.1.1]
HKDC1 (127552093): hexokinase HKDC1 [K00844; EC 2.7.1.1]
127548201: hexokinase-2 isoform X1 [K00844; EC 2.7.1.1]
GCK (127548834): hexokinase-4 [K12407; EC 2.7.1.2]
PRKAA2 (127563258): 5'-AMP-activated protein kinase catalytic subunit alpha-2 [K07198; EC 2.7.11.31]
PRKAA1 (127556825): 5'-AMP-activated protein kinase catalytic subunit alpha-1 [K07198; EC 2.7.11.31]
PRKAB1 (127545541): 5'-AMP-activated protein kinase, regulatory beta subunit [K07199]
PRKAB2 (127559188): 5'-AMP-activated protein kinase, regulatory beta subunit [K07199]
PRKAG2 (127564149): 5'-AMP-activated protein kinase, regulatory gamma subunit [K07200]
PRKAG1 (127538054): 5'-AMP-activated protein kinase, regulatory gamma subunit [K07200]
PRKAG3 (127553096): 5'-AMP-activated protein kinase, regulatory gamma subunit [K07200]
FOXO1 (127555224): forkhead box protein O1 [K07201]
PPARGC1A (127539643): alpha peroxisome proliferator-activated receptor gamma coactivator 1-alpha [K07202]
G6PC2 (127558014): glucose-6-phosphatase [K01084; EC 3.1.3.9]
G6PC1 (127560091): glucose-6-phosphatase [K01084; EC 3.1.3.9]
G6PC3 (127560332): glucose-6-phosphatase [K01084; EC 3.1.3.9]
127544019: fructose-1,6-bisphosphatase 1-like [K03841; EC 3.1.3.11]
127548047: fructose-1,6-bisphosphatase 1-like [K03841; EC 3.1.3.11]
FBP2 (127561719): fructose-1,6-bisphosphatase isozyme 2 [K03841; EC 3.1.3.11]
FBP1 (127561726): fructose-1,6-bisphosphatase 1 [K03841; EC 3.1.3.11]
PCK1 (127548953): phosphoenolpyruvate carboxykinase (GTP) [K01596; EC 4.1.1.32]
PCK2 (127551073): phosphoenolpyruvate carboxykinase (GTP) [K01596; EC 4.1.1.32]
MTOR (127555875): serine/threonine-protein kinase mTOR [K07203; EC 2.7.11.1]
RPTOR (127560656): regulatory-associated protein of mTOR isoform X1 [K07204]
RPS6KB2 (127541288): ribosomal protein S6 kinase beta-2 isoform X1 [K04688; EC 2.7.11.1]
RPS6KB1 (127559954): ribosomal protein S6 kinase beta-1 isoform X1 [K04688; EC 2.7.11.1]
RPS6 (127562016): small subunit ribosomal protein S6e [K02991]
127557807: small subunit ribosomal protein S6e [K02991]
EIF4EBP1 (127548228): eukaryotic translation initiation factor 4E-binding protein 1 [K07205]
EIF4E2 (127563347): eukaryotic translation initiation factor 4E type 2 isoform X1 [K03259]
EIF4E (127541248): eukaryotic translation initiation factor 4E isoform X1 [K03259]
EIF4E1B (127546920): eukaryotic translation initiation factor 4E type 1B [K03259]
TSC1 (127550929): hamartin isoform X1 [K07206]
TSC2 (127543419): tuberin isoform X1 [K07207]
RHEB (127539348): GTP-binding protein Rheb [K07208]
BAD (127540994): bcl2-associated agonist of cell death [K02158]
SHC1 (127559844): SHC-transforming protein 1 [K06279]
SHC2 (127545256): SHC-transforming protein 2 [K17447]
SHC3 (127562429): SHC-transforming protein 3 [K17448]
SHC4 (127551137): SHC-transforming protein 4 [K17449]
GRB2 (127560474): growth factor receptor-bound protein 2 [K04364]
SOS2 (127549759): son of sevenless [K03099]
SOS1 (127547998): son of sevenless [K03099]
HRAS (127540068): GTPase HRas [K02833]
127564364: ras-like protein [K07827]
127564665: ras-like protein [K07827]
KRAS (127564806): GTPase KRas isoform X1 [K07827]
127564858: GTPase KRas-like [K07827]
127564890: ras-like protein [K07827]
127564892: GTPase NRas-like [K07827]
127541495: ras-like protein [K07827]
127537819: GTPase NRas-like [K07827]
127537860: GTPase NRas-like [K07827]
127538037: ras-like protein [K07827]
127538119: ras-like protein [K07827]
127538128: LOW QUALITY PROTEIN: ras-like protein [K07827]
127538787: ras-like protein [K07827]
127538953: ras-like protein [K07827]
127539191: ras-like protein [K07827]
127539349: GTPase NRas-like [K07827]
127539435: ras-like protein [K07827]
127539441: ras protein let-60-like [K07827]
127541494: ras-like protein [K07828]
NRAS (127559280): GTPase NRas [K07828]
127538788: GTPase NRas-like [K07828]
127538790: GTPase NRas-like [K07828]
127538791: GTPase NRas-like [K07828]
127538792: GTPase NRas-like [K07828]
127538794: GTPase NRas-like [K07828]
ARAF (127543183): serine/threonine-protein kinase A-Raf isoform X1 [K08845; EC 2.7.11.1]
BRAF (127539354): serine/threonine-protein kinase B-raf isoform X1 [K04365; EC 2.7.11.1]
RAF1 (127552087): RAF proto-oncogene serine/threonine-protein kinase isoform X1 [K04366; EC 2.7.11.1]
MAP2K1 (127551242): dual specificity mitogen-activated protein kinase kinase 1 [K04368; EC 2.7.12.2]
MAP2K2 (127544950): dual specificity mitogen-activated protein kinase kinase 2 [K04369; EC 2.7.12.2]
MAPK3 (127556083): mitogen-activated protein kinase 3 [K04371; EC 2.7.11.24]
MAPK1 (127545795): mitogen-activated protein kinase 1 isoform X1 [K04371; EC 2.7.11.24]
MKNK1 (127563376): MAP kinase-interacting serine/threonine-protein kinase 1 isoform X1 [K04372; EC 2.7.11.1]
MKNK2 (127545156): MAP kinase-interacting serine/threonine-protein kinase 2 [K04372; EC 2.7.11.1]
ELK1 (127542929): ETS domain-containing protein Elk-1 isoform X1 [K04375]
SOCS1 (127539192): suppressor of cytokine signaling 1 [K04694]
SOCS2 (127539448): suppressor of cytokine signaling 2 [K04695]
SOCS3 (127560696): suppressor of cytokine signaling 3 [K04696]
SOCS4 (127549779): suppressor of cytokine signaling 4 [K04697]
PTPN1 (127548913): tyrosine-protein phosphatase non-receptor type 1 [K05696; EC 3.1.3.48]
PTPRF (127563454): receptor-type tyrosine-protein phosphatase F [K05695; EC 3.1.3.48]
MAPK10 (127542137): mitogen-activated protein kinase 10 isoform X1 [K04440; EC 2.7.11.24]
MAPK9 (127550306): mitogen-activated protein kinase 9 isoform X1 [K04440; EC 2.7.11.24]
MAPK8 (127551815): mitogen-activated protein kinase 8 isoform X1 [K04440; EC 2.7.11.24]
IKBKB (127548272): inhibitor of nuclear factor kappa-B kinase subunit beta [K07209; EC 2.7.11.10]
INPPL1 (127555251): phosphatidylinositol 3,4,5-trisphosphate 5-phosphatase 2 [K15909; EC 3.1.3.86]
INPP5A (127552229): inositol polyphosphate-5-phosphatase A isoform X1 [K01106; EC 3.1.3.56]

[Compounds on the reference map, across all species]
D-Glucose; Starch; 3',5'-Cyclic AMP; Phosphatidylinositol-3,4,5-trisphosphate

[Related pathways]
Glycolysis / Gluconeogenesis; Fatty acid biosynthesis; Starch and sucrose metabolism; MAPK signaling pathway; Phosphatidylinositol signaling system; Apoptosis
